Organism: Brassica rapa
Source: MapMan bin assignment (PLAZA 5.0)

Genes assigned to this bin (2):
- BraA10t44358Z
- BraA07t29667Z

MapMan bin: RNA processing > organelle machinery > pre-mRNA splicing > plastidial RNA splicing > group-II intron splicing > CRS2-CAF splicing factor complexes > component CRS2
Identifier: 16.11.4.1.1.9.1
Parent bin: RNA processing > organelle machinery > pre-mRNA splicing > plastidial RNA splicing > group-II intron splicing > CRS2-CAF splicing factor complexes
